Carbon fixation pathways in prokaryotes - Bermanella marisrubri
KEGG pathway bmar00720
Organism: Bermanella marisrubri (Prokaryotes > Bacteria > other Gammaproteobacteria > Bermanella)
Derived from the reference map by orthology, which does not show that the pathway is active here.
Only part of this genome's gene assignments is listed here.
Class: Metabolism > Energy metabolism

## Reductive citrate cycle (Arnon-Buchanan cycle) (module M00173, partly present)
1. Acetyl-CoA => Pyruvate. Reaction R01196 or R10866.
2. Pyruvate => Phosphoenolpyruvate. ATP + Pyruvate + H2O <=> AMP + Phosphoenolpyruvate + Orthophosphate (R00199, EC 2.7.9.2). Catalysed by pyruvate, water dikinase: ppsA (HF888_08220).
3. Phosphoenolpyruvate => Oxaloacetate. Orthophosphate + Oxaloacetate <=> H2O + Phosphoenolpyruvate + CO2 (R00345, EC 4.1.1.31). Catalysed by phosphoenolpyruvate carboxylase: ppc (HF888_04965).
  Alternative to steps 2-3: Pyruvate => Oxaloacetate. ATP + Pyruvate + HCO3- <=> ADP + Orthophosphate + Oxaloacetate (R00344, EC 6.4.1.1). Catalysed by pyruvate carboxylase subunit A: HF888_01990; pyruvate carboxylase subunit B: oadA (HF888_01995).
4. Oxaloacetate => (S)-Malate. Reaction R00342.
5. (S)-Malate <=> Fumarate. (S)-Malate <=> Fumarate + H2O (R01082, EC 4.2.1.2). Catalysed by fumarate hydratase, class I: HF888_04380; fumarate hydratase, class II: HF888_05340.
6. Fumarate <=> Succinate. Quinone + Succinate <=> Hydroquinone + Fumarate (R02164, EC 1.3.5.1). Catalysed by succinate dehydrogenase flavoprotein subunit: HF888_09200; succinate dehydrogenase iron-sulfur subunit: HF888_09195; succinate dehydrogenase cytochrome b subunit: sdhC (HF888_09210); succinate dehydrogenase membrane anchor subunit: sdhD (HF888_09205).
7. Succinate => Succinyl-CoA. ATP + Succinate + CoA <=> ADP + Orthophosphate + Succinyl-CoA (R00405, EC 6.2.1.5). Catalysed by succinyl-CoA synthetase alpha subunit: sucD (HF888_09170); succinyl-CoA synthetase beta subunit: sucC (HF888_09175).
8. Succinyl-CoA => 2-Oxoglutarate. Reaction R01197.
9. 2-Oxoglutarate => Isocitrate. Isocitrate + NADP+ <=> 2-Oxoglutarate + CO2 + NADPH + H+ (R00267, EC 1.1.1.42). Catalysed by isocitrate dehydrogenase: HF888_07860.
10. Isocitrate => cis-Aconitate. Isocitrate <=> cis-Aconitate + H2O (R01900, EC 4.2.1.3). Catalysed by aconitate hydratase 2 / 2-methylisocitrate dehydratase: HF888_10265.
11. cis-Aconitate => Citrate. Citrate <=> cis-Aconitate + H2O (R01325, EC 4.2.1.3). Catalysed by aconitate hydratase 2 / 2-methylisocitrate dehydratase: HF888_10265.
12. Citrate => (3S)-Citryl-CoA. Reaction R01322.
13. (3S)-Citryl-CoA => Oxaloacetate + Acetyl-CoA. Reaction R00354.

## Further reactions
  Acetoacetyl-CoA => Acetyl-CoA. 2 Acetyl-CoA <=> CoA + Acetoacetyl-CoA (R00238, EC 2.3.1.9). Catalysed by acetyl-CoA C-acetyltransferase: HF888_01750, HF888_01875, HF888_02770, HF888_06300.
  10-Formyltetrahydrofolate => 5,10-Methenyltetrahydrofolate. 5,10-Methenyltetrahydrofolate + H2O <=> 10-Formyltetrahydrofolate + H+ (R01655, EC 3.5.4.9). Catalysed by methylenetetrahydrofolate dehydrogenase (NADP+) / methenyltetrahydrofolate cyclohydrolase: folD (HF888_09245).
  5,10-Methenyltetrahydrofolate => 5,10-Methylenetetrahydrofolate. 5,10-Methylenetetrahydrofolate + NADP+ <=> 5,10-Methenyltetrahydrofolate + NADPH (R01220, EC 1.5.1.5). Catalysed by methylenetetrahydrofolate dehydrogenase (NADP+) / methenyltetrahydrofolate cyclohydrolase: folD.
  5,10-Methylenetetrahydrofolate => 5-Methyltetrahydrofolate. 5-Methyltetrahydrofolate + NAD+ <=> 5,10-Methylenetetrahydrofolate + NADH + H+ (R07168, EC 1.5.1.54). Catalysed by methylenetetrahydrofolate reductase (NADH): metF (HF888_01355).
  Acetyl-CoA <=> Acetyl phosphate. Acetyl-CoA + Orthophosphate <=> CoA + Acetyl phosphate (R00230, EC 2.3.1.8). Catalysed by phosphate acetyltransferase: pta (HF888_11315).
  Acetate => Acetyl-CoA. ATP + Acetate + CoA <=> AMP + Diphosphate + Acetyl-CoA (R00235, EC 6.2.1.1). Catalysed by acetyl-CoA synthetase: acs (HF888_02125), acs (HF888_10945).
